1-deoxy-D-xylulose 5-phosphate biosynthesis in Alkalicoccus daliensis

Class: Metabolic intermediate biosynthesis. Proteins placed by automatic annotation (unreviewed entries).

Sub-pathway: 1-deoxy-D-xylulose 5-phosphate from D-glyceraldehyde 3-phosphate and pyruvate
Step 1 of 1: 1-deoxy-D-xylulose-5-phosphate synthase (EC 2.2.1.7). Genes: dxs (SAMN04488053_101747, A0A1H0B4A1)
  D-glyceraldehyde 3-phosphate + pyruvate + H(+) = 1-deoxy-D-xylulose 5-phosphate + CO2 [RHEA:12605]
